Organism: Aquabacterium olei. Proteins placed by automatic annotation (unreviewed entries).

Member: phosphoenolpyruvate carboxykinase (GTP) (EC 4.1.1.32). Genes: pckG (DEH84_15805, A0A2U8FUM8)
  oxaloacetate + GTP = phosphoenolpyruvate + GDP + CO2 [RHEA:10388]
Member: pyruvate, water dikinase (EC 2.7.9.2). Genes: DEH84_07865 (A0A2U8FSH7)
  pyruvate + ATP + H2O = phosphoenolpyruvate + AMP + phosphate + 2 H(+) [RHEA:11364]
Member: glucose-6-phosphate isomerase (EC 5.3.1.9). Genes: pgi (DEH84_03455, A0A2U8FNR3)
  alpha-D-glucose 6-phosphate = beta-D-fructose 6-phosphate [RHEA:11816]
Member: triose-phosphate isomerase (EC 5.3.1.1). Genes: tpiA (DEH84_11245, A0A2U8FVY1)
  D-glyceraldehyde 3-phosphate = dihydroxyacetone phosphate [RHEA:18585]

Pathway: gluconeogenesis (carbohydrate biosynthesis) in Aquabacterium olei.
